Phosphatidylethanolamine biosynthesis in Sphingobacterium wenxiniae

Class: Phospholipid metabolism. Proteins placed by automatic annotation (unreviewed entries).

Sub-pathway: phosphatidylethanolamine from CDP-diacylglycerol
Step 2 of 2: phosphatidylserine decarboxylase (EC 4.1.1.65). Genes: psd (SAMN05660206_10917, A0A1I6UIB7)
  a 1,2-diacyl-sn-glycero-3-phospho-L-serine + H(+) = a 1,2-diacyl-sn-glycero-3-phosphoethanolamine + CO2 [RHEA:20828]
